Organism: Thiocapsa bogorovii BBS, genome GCF_021228795.1 (Gammaproteobacteria); 6 of 11 orthologous groups of one pathway present.

- ThiC, 4-amino-2-methyl-5-hydroxymethylpyrimidine (HMP) synthase ThiC (COG0422; EC 4.1.99.17): LT988_RS12185 (WP_232410390.1, 630 aa)
- ThiD, Hydroxymethylpyrimidine/phosphomethylpyrimidine kinase (COG0351; EC 2.7.1.49;EC 2.7.4.7): LT988_RS15280 (WP_232406410.1, 263 aa)
- ThiS, Sulfur carrier protein ThiS (COG2104): LT988_RS12425 (WP_232410436.1, 66 aa)
- ThiE, Thiamine monophosphate synthase (COG0352; EC 2.5.1.3): LT988_RS09185 (WP_269752118.1, 316 aa), LT988_RS15275 (WP_232406409.1, 211 aa)
- ThiG, Thiazole synthase ThiGH, ThiG subunit (COG2022; EC 2.8.1.10): LT988_RS12430 (WP_232410437.1, 267 aa)
- ThiL, Thiamine monophosphate kinase (COG0611; EC 2.7.4.16): LT988_RS01370 (WP_232408488.1, 324 aa)
Not found in this genome: ThiI (COG0301), ThiH (COG1060), ThiM (COG2145), ThiN (COG1564), ThiR (COG1992)

Pathway or system: Thiamine biosynthesis.
